Organism: Brassica oleracea
Source: MapMan bin assignment (PLAZA 5.0)

Genes assigned to this bin (3):
- BolC5t34275H
- BolC1t05287H
- BolC3t16793H

MapMan bin: Cytoskeleton organisation > actin and tubulin folding > CCT chaperonin folding complex > subunit eta (CCT7)
Identifier: 20.3.1.7
Parent bin: Cytoskeleton organisation > actin and tubulin folding > CCT chaperonin folding complex
